# Glycerophospholipid metabolism - Mahella australiensis
KEGG pathway mas00564
Organism: Mahella australiensis (Prokaryotes > Bacteria > Clostridia > Mahella)
Derived from the reference map by orthology, which does not show that the pathway is active here.
Class: Metabolism > Lipid metabolism

Reactions
  Phosphatidate => CDP-diacylglycerol. CTP + Phosphatidate <=> Diphosphate + CDP-diacylglycerol (R01799, EC 2.7.7.41). Catalysed by phosphatidate cytidylyltransferase: Mahau_1909.
  sn-Glycero-3-phosphocholine => sn-Glycerol 3-phosphate + Choline. sn-Glycero-3-phosphocholine + H2O <=> Choline + sn-Glycerol 3-phosphate (R01030, EC 3.1.4.46). Catalysed by glycerophosphoryl diester phosphodiesterase: Mahau_1222.
  1-Acyl-sn-glycerol 3-phosphate => Phosphatidate. Phosphatidate + CoA <=> 1-Acyl-sn-glycerol 3-phosphate + Acyl-CoA (R02241, EC 2.3.1.51). Catalysed by 1-acyl-sn-glycerol-3-phosphate acyltransferase: Mahau_1674.
  Glycerone phosphate => sn-Glycerol 1-phosphate. sn-Glycerol 1-phosphate + NAD+ <=> Glycerone phosphate + NADH + H+ (R05679, EC 1.1.1.261). Catalysed by glycerol-1-phosphate dehydrogenase [NAD(P)+]: Mahau_0170.
  Glycerone phosphate => sn-Glycerol 1-phosphate. sn-Glycerol 1-phosphate + NADP+ <=> Glycerone phosphate + NADPH + H+ (R05680, EC 1.1.1.261). Catalysed by glycerol-1-phosphate dehydrogenase [NAD(P)+]: Mahau_0170.
  sn-Glycerol 3-phosphate <=> Glycerone phosphate. sn-Glycerol 3-phosphate + FAD <=> Glycerone phosphate + FADH2 (R00848, EC 1.1.5.3). Catalysed by glycerol-3-phosphate dehydrogenase: Mahau_0426.
  sn-Glycerol 3-phosphate => 1-Acyl-sn-glycerol 3-phosphate. Acyl phosphate + sn-Glycerol 3-phosphate <=> 1-Acyl-sn-glycerol 3-phosphate + Orthophosphate (R12241, EC 2.3.1.275). Catalysed by acyl phosphate:glycerol-3-phosphate acyltransferase: Mahau_1854.
  sn-Glycero-3-phosphoethanolamine => Ethanolamine + sn-Glycerol 3-phosphate. sn-Glycero-3-phosphoethanolamine + H2O <=> Ethanolamine + sn-Glycerol 3-phosphate (R01470, EC 3.1.4.46). Catalysed by glycerophosphoryl diester phosphodiesterase: Mahau_1222.
  CDP-diacylglycerol => Phosphatidylglycerophosphate. CDP-diacylglycerol + sn-Glycerol 3-phosphate <=> CMP + Phosphatidylglycerophosphate (R01801, EC 2.7.8.5). Catalysed by CDP-diacylglycerol---glycerol-3-phosphate 3-phosphatidyltransferase: Mahau_0947.
  CDP-diacylglycerol + Phosphatidylglycerol => Cardiolipin. Phosphatidylglycerol + CDP-diacylglycerol <=> Cardiolipin + CMP (R02030, EC 2.7.8.41). Catalysed by cardiolipin synthase (CMP-forming): Mahau_1691.
